MapMan bin: Nucleotide metabolism > purines > catabolism > xanthine dehydrogenase (XDH)
Species: Oryza sativa ssp. japonica
Database: MapMan bin assignment (PLAZA 5.0)
Identifier: 6.1.5.4
Parent bin: Nucleotide metabolism > purines > catabolism

Genes assigned to this bin (1):
- LOC4333171 (xanthine dehydrogenase-like)
